Glycolysis in Anaerosacchariphilus polymeriproducens

Class: Carbohydrate degradation. Proteins placed by automatic annotation (unreviewed entries).

Sub-pathway: D-glyceraldehyde 3-phosphate and glycerone phosphate from D-glucose
Step 2 of 4: glucose-6-phosphate isomerase (EC 5.3.1.9). Genes: pgi (DWV06_14815, A0A371ASM4)
  alpha-D-glucose 6-phosphate = beta-D-fructose 6-phosphate [RHEA:11816]
Step 3 of 4: diphosphate--fructose-6-phosphate 1-phosphotransferase (EC 2.7.1.90). Genes: pfp (DWV06_10620, A0A371AUH5)
  beta-D-fructose 6-phosphate + diphosphate = beta-D-fructose 1,6-bisphosphate + phosphate + H(+) [RHEA:13613]
Step 3 of 4: 6-phosphofructokinase (EC 2.7.1.11). Genes: pfkA (DWV06_09355, A0A371AV92), pfkA (DWV06_05735, A0A371AX88)
  beta-D-fructose 6-phosphate + ATP = beta-D-fructose 1,6-bisphosphate + ADP + H(+) [RHEA:16109]

Sub-pathway: D-glyceraldehyde 3-phosphate from glycerone phosphate
Step 1 of 1: triose-phosphate isomerase (EC 5.3.1.1). Genes: tpiA (DWV06_04670, A0A371AXJ9)
  D-glyceraldehyde 3-phosphate = dihydroxyacetone phosphate [RHEA:18585]

Sub-pathway: pyruvate from D-glyceraldehyde 3-phosphate
Step 2 of 5: phosphoglycerate kinase (EC 2.7.2.3). Genes: pgk (DWV06_04675, A0A371AXM3)
  (2R)-3-phosphoglycerate + ATP = (2R)-3-phospho-glyceroyl phosphate + ADP [RHEA:14801]
Step 3 of 5: phosphoglycerate mutase (2,3-diphosphoglycerate-dependent) (EC 5.4.2.11); phosphoglycerate mutase (2,3-diphosphoglycerate-independent) (EC 5.4.2.12). Genes: gpmI (DWV06_02225, A0A371AYZ0)
  (2R)-2-phosphoglycerate = (2R)-3-phosphoglycerate [RHEA:15901]
Step 4 of 5: phosphopyruvate hydratase (EC 4.2.1.11). Genes: eno (DWV06_02210, A0A371AZ27), eno (DWV06_01915, A0A371AZM2)
  (2R)-2-phosphoglycerate = phosphoenolpyruvate + H2O [RHEA:10164]
Step 5 of 5: pyruvate kinase (EC 2.7.1.40). Genes: pyk (DWV06_16675, A0A371ARJ5), DWV06_12675 (A0A371AT91)
  pyruvate + ATP = phosphoenolpyruvate + ADP + H(+) [RHEA:18157]
